MapMan bin: 4 > 1 > 1 > 1 > 3
Species: Solanum tuberosum
Database: MapMan bin assignment (Mercator4 v7, UniTato)
Identifier: 4.1.1.1.3
Parent bin: Amino acid metabolism > glutamate group amino acid biosynthesis > glutamate-derived amino acids > ornithine biosynthesis

Genes assigned to this bin (1):
- Soltu.DM.01G048220
